UDP-β-L-rhamnose biosynthesis

Organism: Miscanthus sinensis
Source: MsinensisCyc enzyme list, placed on PMN pathways by enzyme name (computationally predicted pathway/genome database)

Reaction steps:
1. UDP-α-D-glucose => H2O + UDP-4-dehydro-6-deoxy-α-D-glucose (EC 4.2.1.76; UDP-GLUCOSE-46-DEHYDRATASE-RXN)
   enzyme: UDP-glucose 4,6-dehydratase, encoded by Misin07G002500, Misin07G003000, Misin02G407600, Misin02G407700, Misin01G398300, Misin01G398400, Misin16G096600
2. UDP-4-dehydro-6-deoxy-α-D-glucose <=> UDP-4-dehydro-β-L-rhamnose (EC 5.1.3; RXN-18332)
   enzyme: UDP-4-dehydro-6-deoxy-alpha-D-glucose 3,5-epimerase, encoded by Misin07G002500, Misin07G003000, Misin07G442700, Misin08G239900, Misin02G407600, Misin02G407700, Misin01G398300, Misin01G398400, Misin16G096600
3. UDP-4-dehydro-β-L-rhamnose + NADPH + H+ => UDP-β-L-rhamnose + NADP+ (EC 1.1.1; RXN-10740)
   enzyme: UDP-4-keto-rhamnose-4-keto-reductase, encoded by Misin07G002500, Misin07G003000, Misin07G442700, Misin08G239900, Misin02G407600, Misin02G407700, Misin01G398300, Misin01G398400, Misin16G096600

Genes (9): Misin07G002500, Misin07G003000, Misin02G407600, Misin02G407700, Misin01G398300, Misin01G398400, Misin16G096600, Misin07G442700, Misin08G239900

Identifier: PWY-3261
Synonyms: UDP-L-rhamnose biosynthesis
Pathway class: UDP-sugar Biosynthesis
Part of: UDP-sugars interconversion
Evidence in the reference record: computational

Summary (from the reference record of this pathway):
General Information: L-Rhamnose is a component of the plant cell wall pectic polysaccharides rhamnogalacturonan I and rhamnogalacturonan II and is also present in diverse secondary metabolites incliding anthocyanins, flavonoids and triterpenoids. Rhamnosyl transferases have been shown to utilize UDP-β-L-rhamnose as the donor substrate [PMID 1939145, 15020741], although in mung bean (Vigna radiata), both dTDP-β-L-Rhamnose and UDP-β-L-rhamnose were reported to act as sugar donors for the rhamnosylation of flavonoids [PMID 13864832]. In general UDP-D-glucose is used in plants rather than dTDP-D-glucose as a precursor in the de novo synthesis of L-rhamnose. Pathway Characteristics: Although the biosynthesis of UDP-L-rhamnose from UDP-D-glucose in Arabidopsis is thought to occur in one step through trifunctional enzymes (see reaction UDP-α-D-glucose + NADPH + H+ = UDP-L-rhamnose + NADP+ + H2O) [PMID 11554483], a second route has been postulated which presumes two enzymatic steps: first the conversion of UDP-D-glucose into UDP-4-keto-6-deoxy-L-mannose via an unidentified UDP-D-glucose-4,6-dehydratase followed by a final conversion to UDP-L-rhamnose via NRS/ER, an enzyme which has been shown to be able to catalyse in vitro the conversion of UDP-4-keto-6-deoxy-L-mannose into UDP-L-rhamnose [PMID 15020741]. To date RHM1 (a paralog of MUM4 which has been postulated to have the trifunctional activity mention hereabove) has been shown to possess a dehydratase domain that can catalyze the conversion of UDP-D-glucose into the reaction intermediate UDP-4-dehydro-6-deoxy-D-glucose; the enzyme could not however be fully expressed in E. coli [PMID 16766693].
